MapMan bin: Cellular respiration > oxidative phosphorylation > NADH dehydrogenase complex > assembly
Species: Chenopodium quinoa
Database: MapMan bin assignment (PLAZA 5.0)
Identifier: 2.4.1.5
Parent bin: Cellular respiration > oxidative phosphorylation > NADH dehydrogenase complex
Child terms with annotated genes: Cellular respiration > oxidative phosphorylation > NADH dehydrogenase complex > assembly > assembly factor (CIAF1) (2)

Cellular respiration > oxidative phosphorylation > NADH dehydrogenase complex > assembly > assembly factor (CIAF1) (2):
- AUR62016156
- LOC110688846 (uncharacterized LOC110688846)
